Pathway: Tryptophan metabolism - Streptomyces ficellus
KEGG pathway sfic00380
Organism: Streptomyces ficellus (Prokaryotes > Bacteria > Actinomycetota > Streptomyces)
Genes are placed on KEGG's reference pathway by orthology. The organism may not use every step.
Class: Metabolism > Amino acid metabolism

Reactions
L-Tryptophan => L-Formylkynurenine. L-Tryptophan + Oxygen <=> L-Formylkynurenine (R00678, EC 1.13.11.11). Catalysed by tryptophan 2,3-dioxygenase: EIZ62_15055.
3-Hydroxy-L-kynurenine => 3-Hydroxyanthranilate. 3-Hydroxy-L-kynurenine + H2O <=> 3-Hydroxyanthranilate + L-Alanine (R02668, EC 3.7.1.3). Catalysed by kynureninase: kynU (EIZ62_15050).
3-Hydroxyanthranilate => Cinnavalininate. 2 3-Hydroxyanthranilate + 4 Oxygen <=> Cinnavalininate + 2 Superoxide + 2 Hydrogen peroxide + 2 H+ (R02670, EC 1.11.1.21, 1.11.1.6). Catalysed by catalase: EIZ62_00770, EIZ62_05890, EIZ62_10765, EIZ62_30590; catalase-peroxidase: katG (EIZ62_01450).
Indole-3-acetaldehyde => Indole-3-acetate. Indole-3-acetaldehyde + NAD+ + H2O <=> Indole-3-acetate + NADH + H+ (R02678, EC 1.2.1.3). Catalysed by aldehyde dehydrogenase (NAD+): EIZ62_11995, EIZ62_14295, EIZ62_23460, EIZ62_26650.
(Indol-3-yl)acetamide => Indole-3-acetate. (Indol-3-yl)acetamide + H2O <=> Indole-3-acetate + Ammonia (R03096, EC 3.5.1.4). Catalysed by amidase: EIZ62_29840.
L-Formylkynurenine => Formylanthranilate. L-Formylkynurenine + H2O <=> Formylanthranilate + L-Alanine (R03936, EC 3.7.1.3). Catalysed by kynureninase: kynU.
L-Kynurenine => Anthranilate. L-Kynurenine + H2O <=> Anthranilate + L-Alanine (R00987, EC 3.7.1.3). Catalysed by kynureninase: kynU.
3-Hydroxykynurenamine => 4,8-Dihydroxyquinoline. 3-Hydroxykynurenamine + Oxygen <=> 4,8-Dihydroxyquinoline + Ammonia + Hydrogen peroxide (R04907, EC 1.4.3.4). Catalysed by monoamine oxidase: EIZ62_01610.
2-Oxoadipate => Glutaryl-CoA. 2-Oxoadipate + CoA + NAD+ <=> Glutaryl-CoA + CO2 + NADH + H+ (R01933, EC 1.2.1.-). Catalysed by dihydrolipoyl dehydrogenase: lpdA (EIZ62_16600), lpdA (EIZ62_24185).
Glutaryl-CoA => Crotonoyl-CoA. Glutaryl-CoA + Electron-transferring flavoprotein <=> Crotonoyl-CoA + Reduced electron-transferring flavoprotein + CO2 (R02488, EC 1.3.8.6). Catalysed by glutaryl-CoA dehydrogenase: EIZ62_26400.
Crotonoyl-CoA => (S)-3-Hydroxybutanoyl-CoA. (S)-3-Hydroxybutanoyl-CoA <=> Crotonoyl-CoA + H2O (R03026, EC 4.2.1.17). Catalysed by enoyl-CoA hydratase: EIZ62_09190; 3-hydroxyacyl-CoA dehydrogenase / enoyl-CoA hydratase / 3-hydroxybutyryl-CoA epimerase: EIZ62_04575.
(S)-3-Hydroxybutanoyl-CoA => Acetoacetyl-CoA. (S)-3-Hydroxybutanoyl-CoA + NAD+ <=> Acetoacetyl-CoA + NADH + H+ (R01975, EC 1.1.1.35). Catalysed by 3-hydroxyacyl-CoA dehydrogenase / enoyl-CoA hydratase / 3-hydroxybutyryl-CoA epimerase: EIZ62_04575.
Acetoacetyl-CoA => Acetyl-CoA. 2 Acetyl-CoA <=> CoA + Acetoacetyl-CoA (R00238, EC 2.3.1.9). Catalysed by acetyl-CoA C-acetyltransferase: EIZ62_04580, EIZ62_09540, EIZ62_19915, EIZ62_31155.
5-Hydroxykynurenamine => 4,6-Dihydroxyquinoline. 5-Hydroxykynurenamine + H2O + Oxygen <=> 4,6-Dihydroxyquinoline + Ammonia + Hydrogen peroxide + H2O (R04908, EC 1.4.3.4). Catalysed by monoamine oxidase: EIZ62_01610.
Serotonin => 5-Hydroxyindoleacetaldehyde. Serotonin + H2O + Oxygen <=> 5-Hydroxyindoleacetaldehyde + Ammonia + Hydrogen peroxide (R02908, EC 1.4.3.4). Catalysed by monoamine oxidase: EIZ62_01610.
5-Hydroxyindoleacetaldehyde => 5-Hydroxyindoleacetate. 5-Hydroxyindoleacetaldehyde + NAD+ + H2O <=> 5-Hydroxyindoleacetate + H+ + NADH (R04903, EC 1.2.1.3). Catalysed by aldehyde dehydrogenase (NAD+): EIZ62_11995, EIZ62_14295, EIZ62_23460, EIZ62_26650.
Melatonin => 6-Hydroxymelatonin. Melatonin + [Reduced NADPH---hemoprotein reductase] + Oxygen <=> 6-Hydroxymelatonin + [Oxidized NADPH---hemoprotein reductase] + H2O (R03629, EC 1.14.14.1). Catalysed by cytochrome P450 / NADPH-cytochrome P450 reductase: EIZ62_25670.
Tryptamine => Indole-3-acetaldehyde. Tryptamine + H2O + Oxygen <=> Indole-3-acetaldehyde + Ammonia + Hydrogen peroxide (R02173, EC 1.4.3.4). Catalysed by monoamine oxidase: EIZ62_01610.
